Chloroalkane and chloroalkene degradation in unclassified Succinatimonas (metagenomic species pangenome msp_1526)
Subsystem of Gut microbiome atlas model msp_1526, a genome-scale metabolic model of unclassified Succinatimonas (metagenomic species pangenome msp_1526). It holds 3 reactions.
The model file names no subsystems; reactions are grouped by the subsystem or pathway that their identifiers have in BiGG, VMH, KEGG or MetaCyc, so a group may be only a fragment of its pathway.

reaction | equation | compartment | EC | gene rule | PMID
rxn03552 | H2O + 3-Chloroallyl aldehyde -> 3 H+ + trans-3-Chloroacrylic acid | cytosol | 1.2.1.3 | - | -
rxn03598: Chloroacetaldehyde:NAD+ oxidoreductase | H2O + NAD + 2-Chloroethanal -> NADH + 2 H+ + Chloroacetic acid | cytosol | 1.2.1.3 | - | -
rxn06890 | H2O + cis-3-Chloroallyl aldehyde -> 3 H+ + cis-3-Chloroacrylic acid | cytosol | 1.2.1.3 | - | -